Galactose metabolism - Pseudomonas cavernae
KEGG pathway pcav00052
Organism: Pseudomonas cavernae (Prokaryotes > Bacteria > other Gammaproteobacteria > Pseudomonas)
The steps and any description are KEGG's general ones. This genome's genes are matched to them by orthology.
Only part of this genome's gene assignments is listed here.
Class: Metabolism > Carbohydrate metabolism

[Reactions]
- UDP-alpha-D-galactose <=> UDP-glucose. UDP-glucose <=> UDP-alpha-D-galactose (R00291, EC 5.1.3.2). Catalysed by UDP-glucose 4-epimerase: D3880_00495, D3880_02970, galE (D3880_03235).
- D-Glucose 1-phosphate <=> UDP-glucose. UTP + D-Glucose 1-phosphate <=> Diphosphate + UDP-glucose (R00289, EC 2.7.7.9). Catalysed by UTP--glucose-1-phosphate uridylyltransferase: galU (D3880_12160).
- D-Glucose 1-phosphate <=> alpha-D-Glucose 6-phosphate (R00959, EC 5.4.2.2). Catalysed by phosphomannomutase / phosphoglucomutase: D3880_21765.
